A KEGG organism pathway
Organism: Amaranthus tricolor (tampala) (Eukaryotes > Plants > Eudicots > Amaranth family)
Projected from a reference pathway through KEGG orthologs, so not all of it need apply to this organism.

Interactions and regulation (reference wiring, genes placed by orthology):
130805294 [YKT6]/130812870 [YKT6] activates the complex of 130809128 [VTI1]/130799898 [VTI1] + 130808077 [SYP5] group (130808077 [SYP5], 130826783 [SYP5], 130800829 [SYP5], 130800854 [SYP5]).
130810628 [SFT1] activates the complex of 130805294 [YKT6]/130812870 [YKT6] + 130806415 [GOSR1]/130809708 [GOSR1] + 130809274 [STX5]/130803029 [STX5].
130798586 [BET1]/130799866 [BET1] activates the complex of 130824639 [SEC22]/130825873 [SEC22]/130815813 [SEC22] + 130821177 [GOSR2]/130814006 [GOSR2] + 130809274 [STX5]/130803029 [STX5].
130824639 [SEC22]/130825873 [SEC22]/130815813 [SEC22] activates the complex of 130799919 [SEC20] + 130817630 [USE1] + 130802994 [STX18].

Genes:
130821217: syntaxin-112 [K08486]
130824014: syntaxin-125-like [K08486]
130825765: syntaxin-related protein KNOLLE [K08486]
130799986: syntaxin-132-like [K08486]
130828806: syntaxin-123-like [K08486]
130814640: syntaxin-125-like [K08486]
130803647: syntaxin-121-like [K08486]
130803648: syntaxin-121-like [K08486]
130827186: syntaxin-42-like [K08489]
130813950: tlg2p-like protein a isoform X1 [K08489]
130809274: syntaxin-32 [K08490]
130803029: syntaxin-31 isoform X1 [K08490]
130802994: syntaxin-81 [K08492]
130809128: vesicle transport v-SNARE 12-like [K08493]
130799898: vesicle transport v-SNARE 11-like [K08493]
130806415: Golgi SNAP receptor complex member 1-1 [K08495]
130809708: Golgi SNAP receptor complex member 1-2 isoform X1 [K08495]
130821177: membrin-11-like [K08496]
130814006: membrin-11-like [K08496]
130799919: uncharacterized protein LOC130799919 isoform X1 [K08497]
130802373: syntaxin-61 isoform X1 [K08500]
130808077: syntaxin-52-like [K08503]
130826783: syntaxin-51-like [K08503]
130800829: syntaxin-51-like [K08503]
130800854: syntaxin-51-like [K08503]
130798586: bet1-like SNARE 1-1 [K08504]
130799866: bet1-like SNARE 1-1 [K08504]
130810628: bet1-like protein At4g14600 [K08505]
130806003: syntaxin-72 [K08506]
130827630: syntaxin-71-like [K08506]
130813264: syntaxin-71 [K08506]
130817630: uncharacterized protein LOC130817630 [K08507]
130812720: vesicle-associated membrane protein 714 [K08515]
130802766: vesicle-associated membrane protein 711-like isoform X1 [K08515]
130815975: vesicle-associated membrane protein 711 [K08515]
130805294: VAMP-like protein YKT61 [K08516]
130812870: VAMP-like protein YKT61 [K08516]
130824639: 25.3 kDa vesicle transport protein SEC22-1 [K08517]
130825873: 25.3 kDa vesicle transport protein SEC22-1 [K08517]
130815813: 25.3 kDa vesicle transport protein SEC22-1-like [K08517]

The pathway described above: SNARE interactions in vesicular transport - Amaranthus tricolor (tampala)
KEGG pathway atri04130
Class: Genetic Information Processing > Folding, sorting and degradation
